Organism: Bartonella fuyuanensis. Proteins placed by automatic annotation (unreviewed entries).

Member: glucose-6-phosphate isomerase (EC 5.3.1.9). Genes: pgi (GGR08_000295, A0A840DSJ1)
  alpha-D-glucose 6-phosphate = beta-D-fructose 6-phosphate [RHEA:11816]
Member: triose-phosphate isomerase (EC 5.3.1.1). Genes: tpiA (GGR08_001150, A0A840DV59)
  D-glyceraldehyde 3-phosphate = dihydroxyacetone phosphate [RHEA:18585]

Pathway: gluconeogenesis (carbohydrate biosynthesis) in Bartonella fuyuanensis.
